# Gm14325
Organism: Mus musculus (translated from human by orthology)
Evidence: text mining, prediction, high-throughput screens or automatic expansion of pathway diagrams; not curated as such by hand
Identifier: A0A087WRL6

Text-mined or predicted regulation:
Transcription factors without a cited paper, each regulates transcription of Gm14325: Cebpa [HOCOMOCO, PAZAR, DoRothEA confidence C]; Ctcf, Egr1, Ets1, Fos, Hnf4a, Prdm14, Sox2, Tfap2c [PAZAR, DoRothEA confidence D]